Organism: Triticum turgidum
Source: MapMan bin assignment (PLAZA 5.0)

Genes assigned to this bin (6):
TRITD2Av1G136740, TRITD2Av1G211050, TRITD2Av1G227840, TRITD2Bv1G120100, TRITD2Bv1G175110, TRITD2Bv1G189450

MapMan bin: Solute transport > carrier-mediated transport > MFS superfamily > SP family > inositol transporter (INT)
Identifier: 24.2.2.1.3
Parent bin: Solute transport > carrier-mediated transport > MFS superfamily > SP family
